Aromatic Compound degradation in Echinicola pacifica DSM 19836
Subsystem of EMBL GEMs Echinicola pacifica DSM 19836, a genome-scale metabolic model of Echinicola pacifica DSM 19836. It holds 12 reactions and 1 gene.
The model file names no subsystems; reactions are grouped by the subsystem or pathway that their identifiers have in BiGG, VMH, KEGG or MetaCyc, so a group may be only a fragment of its pathway.

1. 4-hydroxybenzoate--coenzyme A ligase (BCOALIG2), EC 6.2.1.27
   4-Hydroxybenzoate + ATP + CoA -> AMP + Diphosphate + 4 hydroxybenoyl CoA  (cytosol)

2. Succinyl:4-hydroxybenzoate CoA transferase (SUCBZT2)
   4-Hydroxybenzoate + Succinyl-CoA <-> Succinate + 4 hydroxybenoyl CoA  (cytosol)
   Genes: WP_018473215.1

3. Benzylsuccinate CoA-transferase (BZSCT), EC 2.8.3.15
   Succinyl-CoA + Benzylsuccinate <-> Succinate + Benzylsuccinyl-CoA  (cytosol)

4. Succinyl:benzoate CoA transferase (SUCBZT1)
   4 H+ + Succinyl-CoA + Benzoate <-> Succinate + Benzoyl-CoA  (cytosol)
   Genes: WP_018473215.1

5. Benzoylsuccinyl-CoA thiolase (BSCT)
   CoA + 4 H+ + O-Succinylbenzoyl-CoA <-> Succinyl-CoA + Benzoyl-CoA  (cytosol)

6. Benzyl alcohol dehydrogenase (BZALDH), EC 1.1.1.90
   NAD+ + Benzyl alcohol <-> H+ + NADH + Benzaldehyde  (cytosol)

7. Benzaldehyde dehydrogenase (BZDH), EC 1.2.1.29
   H2O + NAD+ + Benzaldehyde -> 2 H+ + NADH + Benzoate  (cytosol)

8. Benzylsuccinyl-CoA dehydrogenase (BZSCD)
   FADH2 + E-Phenylitaconyl-CoA -> FAD + Benzylsuccinyl-CoA  (cytosol)

9. Benzylsuccinate synthase (BZSS), EC 4.1.99.11
   Fumarate + Toluene <-> Benzylsuccinate  (cytosol)

10. P-cresol methylhydroxylase / 4-hydroxybenzyl alcohol dehydrogenase(membrane bound, enzyme) (PCMEH3pp)
   Menaquinone 8 [cytosol] + 4-Hydroxy-benzyl alcohol [periplasm] -> Menaquinol 8 [cytosol] + 4-Hydroxybenzaldehyde [periplasm]

11. Phenylitaconyl-CoA hydratase (PICH), EC 4.2.1.-
   H2O + E-Phenylitaconyl-CoA <-> (Hydroxymethylphenyl)succinyl-CoA  (cytosol)

12. 2-[hydroxy(phenyl)methyl]-succinyl-CoA dehydrogenase (HMPSCD)
   NAD+ + (Hydroxymethylphenyl)succinyl-CoA <-> H+ + NADH + O-Succinylbenzoyl-CoA  (cytosol)